Wbp1
Organism: Mus musculus (translated from human by orthology)
Identifier: P97764
Protein name: WW domain-binding protein 1

Regulation collected from pathway and interaction resources:
1. Ctla4 acts on Wbp1 [Cellinker; PMID 32589946]
2. Atf6 (Cyclic AMP-dependent transcription factor ATF-6 alpha) induces transcription of Wbp1 [TRRUST, DoRothEA confidence D; PMID 21841196]
3. Binding partners, no direction known: Wwox [HINT, IntAct, Lit-BM-17; PMID 15064722, 33961781, 26186194]; Wwp1 [HPRD, SPIKE; PMID 9169421, 16713569]; Wwp2 [HPRD, SPIKE; PMID 9169421, 16713569]; Yap1 [HINT, HPRD, IntAct, Lit-BM-17; PMID 11687614, 11743730, 25283809, 35044719, 7644498, 9202023]